EMBL GEMs Sulfitobacter brevis DSM 11443: Folate biosynthesis
Organism: Sulfitobacter brevis DSM 11443
3 reactions and 2 genes.
The model file names no subsystems; reactions are grouped by the subsystem or pathway that their identifiers have in BiGG, VMH, KEGG or MetaCyc, so a group may be only a fragment of its pathway.

1. Dihydroneopterin aldolase (DHNPA_1)
   Dihydroneopterin => Glycolaldehyde + 2 Amino 4 hydroxy 6 hydroxymethyl 7 8 dihydropteridine  (cytosol)
   Genes: WP_093924604.1

2. Dihydropteroate synthase (DHPS)
   4-Aminobenzoate + 2 Amino 4 hydroxy 6 hydroxymethyl 7 8 dihydropteridine => Dihydropteroate + H2O  (cytosol)
   Genes: WP_093923620.1

3. PABB, EC 2.6.1.85
   Chorismate + Ammonium => 4-amino-4-deoxychorismate + H2O  (cytosol)